CRISPR-Cas system in Silicimonas algicola KC90

Genome GCF_003970735.1 (Alphaproteobacteria); 1 of 46 orthologous groups present.

- Csa3, CRISPR-associated protein Csa3, CARF domain (COG3415): EF888_RS22015 (WP_241239765.1, 126 aa)
Not found in this genome: Cas3 (COG1203), Csm5 (COG1332), Cmr4 (COG1336), Csm3 (COG1337), Cas2 (COG1343), Cas10 (COG1353), Cmr1 (COG1367), Csm2 (COG1421), Cas4 (COG1468), Csx1 (COG1517), Cas1 (COG1518), Csm4 (COG1567), Cas6 (COG1583), Cmr6 (COG1604), Cas5 (COG1688), Cmr3 (COG1769), Cas7 (COG1857), Cas3 (COG2254), Cmr5 (COG3337), Cas9 (COG3513), Cas7 (COG3649), Csm6 (COG4006), Cas4 (COG4343), Cas6a (COG5551), Cas10d (COG5930), Cas12a (COG5931), Cas3f (COG5932), Cas5f (COG5933), Cas6e (COG5934), Cas6f (COG5935), Cas7f (COG5936), Cas8a4 (COG5937), Cas8b1 (COG5938), Cas8b2 (COG5939), Cas8b3 (COG5940), Cas8c (COG5941), Cas8e (COG5942), Cas8f (COG5943), Cas8g1 (COG5944), Csb1gr7 (COG5945), Csb5gr5 (COG5946), Csc1gr5 (COG5947), Csc2gr7 (COG5948), Cse2gr11 (COG5949), Csx10gr5 (COG5950)
